Cell cycle organisation > mitosis and meiosis > meiotic recombination > meiotic crossover > class I interference-sensitive crossover pathway > accessory protein (HEI10/ZIP3)
Tripterygium wilfordii, MapMan bin assignment (PLAZA 5.0)

Identifier: 13.3.5.5.1.8
Parent bin: Cell cycle organisation > mitosis and meiosis > meiotic recombination > meiotic crossover > class I interference-sensitive crossover pathway

Genes assigned to this bin (2):
- TWI38G0400
- TWI38G0408
